Hexose metabolism in Botrimarina mediterranea

Class: Carbohydrate metabolism. Proteins placed by automatic annotation (unreviewed entries).

Member: aldose 1-epimerase (EC 5.1.3.3). Genes: mro (Spa11_27650, A0A518K9V0)
  alpha-D-glucose = beta-D-glucose [RHEA:10264]
